Organism: Gallus gallus

Ligands in cell-cell communication lists:
- GPC1 (Glypican-1): listed by ConnectomeDB2025; inferred from the human pair; PMID 23911103
- GPC3: listed by ConnectomeDB2025; inferred from the human pair; PMID 23911103
- GPC4: listed by ConnectomeDB2025; inferred from the human pair; PMID 23911103
- GPC5: listed by ConnectomeDB2025; inferred from the human pair; PMID 23911103
- GPC6: listed by ConnectomeDB2025; inferred from the human pair; PMID 23911103
- NRXN1 (Neurexin-1 (Fragment)): listed by ConnectomeDB2025; inferred from the human pair; PMID 20064387, 23911103, 31995730

Receptor: LRRTM4